One subsystem of Path2Models BMID000000142359, a genome-scale metabolic model of Fervidicoccus fontis (strain DSM 19380 / VKM B-2539 / Kam940): 15 reactions and 10 genes.
The model assigns no subsystems; reactions are grouped by the KEGG pathway of their KEGG reaction, so a group may be only a fragment of its pathway. Arrows are two-way because the pipeline did not curate directions.

1. 5-Methylthio-5-deoxy-D-ribose-1-phosphate ketol-isomerase, EC 5.3.1.23
   S-methyl-5-thio-alpha-D-ribose 1-phosphate(2-) <=> S-methyl-5-thio-D-ribulose 1-phosphate(2-)  (intracellular)
   Genes: mtnA [FFONT_0136]
   KEGG R04420

2. S-methyl-5'-thioadenosine:phosphate S-methyl-5-thio-alpha-D-ribosyl-transferase, EC 2.4.2.28
   adenine + S-methyl-5-thio-alpha-D-ribose 1-phosphate(2-) <=> 5'-S-methyl-5'-thioadenosine + phosphate  (intracellular)
   Genes: FFONT_RS01190 [FFONT_0244] or FFONT_RS02020 [FFONT_0413]
   KEGG R01402

3. S-adenosylmethioninamine:putrescine 3-aminopropyltransferase, EC 2.5.1.16
   H(+) + spermidine(3+) + 5'-S-methyl-5'-thioadenosine <=> putrescine + S-adenosylmethioninaminium  (intracellular)
   Genes: speE [FFONT_1118]
   KEGG R01920

4. S-adenosyl-L-methionine carboxy-lyase [(5-deoxy-5-adenosyl)(3-aminopropyl)methylsulfonium-forming], EC 4.1.1.50
   H(+) + S-adenosyl-L-methionine <=> CO(2) + S-adenosylmethioninaminium  (intracellular)
   Genes: speD [FFONT_0335] or speD [FFONT_1385]
   KEGG R00178

5. S-adenosylmethioninamine:spermidine 3-aminopropyltransferase, EC 2.5.1.16, 2.5.1.22
   H(+) + 5'-S-methyl-5'-thioadenosine + spermine(4+) <=> spermidine(3+) + S-adenosylmethioninaminium  (intracellular)
   Genes: speE [FFONT_1118]
   KEGG R02869

6. L-cystathionine L-homocysteine-lyase (deaminating; pyruvate-forming), EC 4.4.1.8
   H2O + L-cystathionine dizwitterion <=> homocysteine zwitterion + NH4(+) + pyruvate  (intracellular)
   Genes: FFONT_RS03345 [FFONT_0679]
   KEGG R01286

7. S-Adenosyl-L-homocysteine hydrolase, EC 3.3.1.1
   S-adenosyl-L-homocysteine + H2O <=> homocysteine zwitterion + adenosine  (intracellular)
   Genes: ahcY [FFONT_0782]
   KEGG R00192

8. L-Cystine L-Cysteine-lyase (deaminating), EC 4.4.1.1, 4.4.1.8
   H2O + L-cystine zwitterion <=> NH4(+) + pyruvate + 3-disulfanyl-L-alanine zwitterion  (intracellular)
   Genes: FFONT_RS03345 [FFONT_0679]
   KEGG R02408

9. L-Cysteine hydrogen-sulfide-lyase (deaminating; pyruvate-forming), EC 4.1.99.1, 4.4.1.1, 4.4.1.8
   H2O + L-cysteine zwitterion <=> H(+) + NH4(+) + pyruvate + hydrogen sulfide  (intracellular)
   Genes: FFONT_RS03345 [FFONT_0679]
   KEGG R00782

10. ATP:L-methionine S-adenosyltransferase, EC 2.5.1.6
   H2O + ATP + L-methionine zwitterion <=> diphosphate(3-) + S-adenosyl-L-methionine + phosphate  (intracellular)
   Genes: FFONT_RS01445 [FFONT_0294]
   KEGG R00177

11. S-Adenosyl-L-methionine:DNA (cytosine-5-)-methyltransferase, EC 2.1.1.37
   H(+) + a DNA 5-methylcytosine + S-adenosyl-L-homocysteine <=> DNA-Cytosines + S-adenosyl-L-methionine  (intracellular)
   Genes: FFONT_RS04095 [FFONT_0830]
   KEGG R04858

12. L-cysteate:2-oxoglutarate aminotransferase, EC 2.6.1.1
   2-oxoglutarate + L-cysteate(1-) <=> 3-sulfonatopyruvate(2-) + L-glutamate  (intracellular)
   Genes: FFONT_RS04390 [FFONT_0887]
   KEGG R02433

13. 3-sulfino-L-alanine:2-oxoglutarate aminotransferase, EC 2.6.1.-, 2.6.1.1
   2-oxoglutarate + 3-sulfino-L-alanine <=> 3-sulfinyl-pyruvate + L-glutamate  (intracellular)
   Genes: FFONT_RS04390 [FFONT_0887]
   KEGG R02619

14. L-Cysteine:2-oxoglutarate aminotransferase, EC 2.6.1.1, 2.6.1.3
   2-oxoglutarate + L-cysteine zwitterion <=> 3-mercaptopyruvate + L-glutamate  (intracellular)
   Genes: FFONT_RS04390 [FFONT_0887]
   KEGG R00895

15. L-cysteine:2-oxoglutarate aminotransferase, EC 2.6.1.1
   2-oxoglutarate + L-cysteine zwitterion <=> 3-mercaptopyruvate + glutamate(1-)  (intracellular)
   Genes: FFONT_RS04390 [FFONT_0887]
   KEGG R00896

Subsystem: Cysteine and methionine metabolism